LPS core biosynthesis in Halomonas cerina

Class: Bacterial outer membrane biogenesis. Proteins placed by automatic annotation (unreviewed entries).

Member: D-glycero-beta-D-manno-heptose-7-phosphate kinase (EC 2.7.1.167); D-glycero-beta-D-manno-heptose 1-phosphate adenylyltransferase (EC 2.7.7.70). Genes: hldE (FHR94_001335, A0A839VBL8)
  D-glycero-beta-D-manno-heptose 7-phosphate + ATP = D-glycero-beta-D-manno-heptose 1,7-bisphosphate + ADP + H(+) [RHEA:27473]
  D-glycero-beta-D-manno-heptose 1-phosphate + ATP + H(+) = ADP-D-glycero-beta-D-manno-heptose + diphosphate [RHEA:27465]
Member: lipid IVA 3-deoxy-D-manno-octulosonic acid transferase (EC 2.4.99.12). Genes: FHR94_001336 (A0A839V8A9)
  lipid IVA (E. coli) + CMP-3-deoxy-beta-D-manno-octulosonate = alpha-Kdo-(2->6)-lipid IVA (E. coli) + CMP + H(+) [RHEA:28066]
Member: 3-deoxy-D-manno-octulosonic acid kinase (EC 2.7.1.166). Genes: kdkA (FHR94_001333, A0A839V3Y9)
  an alpha-Kdo-(2->6)-lipid IVA + ATP = a 4-O-phospho-alpha-Kdo-(2->6)-lipid IVA + ADP + H(+) [RHEA:74271]
